Fatty acid biosynthesis - Mangrovimonas sp. YM274
KEGG pathway mang00061
Organism: Mangrovimonas sp. YM274 (Prokaryotes > Bacteria > Bacteroidota > Mangrovimonas)
Derived from the reference map by orthology, which does not show that the pathway is active here.
Class: Metabolism > Lipid metabolism

## Fatty acid biosynthesis, elongation (module M00083, complete in this genome)
1. Acetyl-[acyl-carrier protein] + Malonyl-[acyl-carrier protein] => Acetoacetyl-[acp]. Acetyl-[acyl-carrier protein] + Malonyl-[acyl-carrier protein] <=> Acetoacetyl-[acp] + CO2 + Acyl-carrier protein (R04355, EC 2.3.1.179, 2.3.1.41). Catalysed by 3-oxoacyl-[acyl-carrier-protein] synthase I: RBH95_03625, RBH95_03685, RBH95_03705; 3-oxoacyl-[acyl-carrier-protein] synthase II: fabF (RBH95_01875).
2. Acetoacetyl-[acp] <=> (3R)-3-Hydroxybutanoyl-[acyl-carrier protein]. (3R)-3-Hydroxybutanoyl-[acyl-carrier protein] + NADP+ <=> Acetoacetyl-[acp] + NADPH + H+ (R04533, EC 1.1.1.100). Catalysed by 3-oxoacyl-[acyl-carrier protein] reductase: fabG (RBH95_03620), fabG (RBH95_09045), RBH95_14605.
3. (3R)-3-Hydroxybutanoyl-[acyl-carrier protein] <=> But-2-enoyl-[acyl-carrier protein]. (3R)-3-Hydroxybutanoyl-[acyl-carrier protein] <=> But-2-enoyl-[acyl-carrier protein] + H2O (R04428, EC 4.2.1.59). Catalysed by 3-hydroxyacyl-[acyl-carrier-protein] dehydratase: RBH95_03735; UDP-3-O-[3-hydroxymyristoyl] N-acetylglucosamine deacetylase / 3-hydroxyacyl-[acyl-carrier-protein] dehydratase: RBH95_09010.
4. But-2-enoyl-[acyl-carrier protein] <=> Butyryl-[acp]. Butyryl-[acp] + NAD+ <=> But-2-enoyl-[acyl-carrier protein] + NADH + H+ (R04429, EC 1.3.1.9). Catalysed by enoyl-[acyl-carrier protein] reductase I: RBH95_10660; enoyl-[acyl-carrier protein] reductase II: RBH95_05485. Alternatively: Butyryl-[acp] + NADP+ <=> But-2-enoyl-[acyl-carrier protein] + NADPH + H+ (R04430, EC 1.3.1.10). Catalysed by enoyl-[acyl-carrier protein] reductase I: RBH95_10660.
5. Butyryl-[acp] + Malonyl-[acyl-carrier protein] => 3-Oxohexanoyl-[acp]. Butyryl-[acp] + Malonyl-[acyl-carrier protein] <=> 3-Oxohexanoyl-[acp] + CO2 + Acyl-carrier protein (R04952, EC 2.3.1.179, 2.3.1.41). Catalysed by 3-oxoacyl-[acyl-carrier-protein] synthase I: RBH95_03625, RBH95_03685, RBH95_03705; 3-oxoacyl-[acyl-carrier-protein] synthase II: fabF.
6. 3-Oxohexanoyl-[acp] <=> (3R)-3-Hydroxyhexanoyl-[acyl-carrier protein]. (3R)-3-Hydroxyhexanoyl-[acyl-carrier protein] + NADP+ <=> 3-Oxohexanoyl-[acp] + NADPH + H+ (R04953, EC 1.1.1.100). Catalysed by 3-oxoacyl-[acyl-carrier protein] reductase: fabG, RBH95_14605.
7. (3R)-3-Hydroxyhexanoyl-[acyl-carrier protein] <=> trans-Hex-2-enoyl-[acp]. (3R)-3-Hydroxyhexanoyl-[acyl-carrier protein] <=> trans-Hex-2-enoyl-[acp] + H2O (R04954, EC 4.2.1.59). Catalysed by 3-hydroxyacyl-[acyl-carrier-protein] dehydratase: RBH95_03735; UDP-3-O-[3-hydroxymyristoyl] N-acetylglucosamine deacetylase / 3-hydroxyacyl-[acyl-carrier-protein] dehydratase: RBH95_09010.
8. trans-Hex-2-enoyl-[acp] <=> Hexanoyl-[acp]. Hexanoyl-[acp] + NAD+ <=> trans-Hex-2-enoyl-[acp] + NADH + H+ (R04955, EC 1.3.1.9). Catalysed by enoyl-[acyl-carrier protein] reductase I: RBH95_10660; enoyl-[acyl-carrier protein] reductase II: RBH95_05485. Alternatively: Hexanoyl-[acp] + NADP+ <=> trans-Hex-2-enoyl-[acp] + NADPH + H+ (R04956, EC 1.3.1.10). Catalysed by enoyl-[acyl-carrier protein] reductase I: RBH95_10660.
9. Hexanoyl-[acp] + Malonyl-[acyl-carrier protein] => 3-Oxooctanoyl-[acp]. Hexanoyl-[acp] + Malonyl-[acyl-carrier protein] <=> 3-Oxooctanoyl-[acp] + CO2 + Acyl-carrier protein (R04957, EC 2.3.1.179, 2.3.1.41). Catalysed by 3-oxoacyl-[acyl-carrier-protein] synthase I: RBH95_03625, RBH95_03685, RBH95_03705; 3-oxoacyl-[acyl-carrier-protein] synthase II: fabF.
10. 3-Oxooctanoyl-[acp] <=> (3R)-3-Hydroxyoctanoyl-[acyl-carrier protein]. (3R)-3-Hydroxyoctanoyl-[acyl-carrier protein] + NADP+ <=> 3-Oxooctanoyl-[acp] + NADPH + H+ (R04536, EC 1.1.1.100). Catalysed by 3-oxoacyl-[acyl-carrier protein] reductase: fabG, RBH95_14605.
11. (3R)-3-Hydroxyoctanoyl-[acyl-carrier protein] <=> trans-Oct-2-enoyl-[acp]. (3R)-3-Hydroxyoctanoyl-[acyl-carrier protein] <=> trans-Oct-2-enoyl-[acp] + H2O (R04537, EC 4.2.1.59). Catalysed by 3-hydroxyacyl-[acyl-carrier-protein] dehydratase: RBH95_03735; UDP-3-O-[3-hydroxymyristoyl] N-acetylglucosamine deacetylase / 3-hydroxyacyl-[acyl-carrier-protein] dehydratase: RBH95_09010.
12. trans-Oct-2-enoyl-[acp] <=> Octanoyl-[acp]. Octanoyl-[acp] + NAD+ <=> trans-Oct-2-enoyl-[acp] + NADH + H+ (R04958, EC 1.3.1.9). Catalysed by enoyl-[acyl-carrier protein] reductase I: RBH95_10660; enoyl-[acyl-carrier protein] reductase II: RBH95_05485. Alternatively: Octanoyl-[acp] + NADP+ <=> trans-Oct-2-enoyl-[acp] + NADPH + H+ (R04959, EC 1.3.1.10). Catalysed by enoyl-[acyl-carrier protein] reductase I: RBH95_10660.
13. Octanoyl-[acp] + Malonyl-[acyl-carrier protein] => 3-Oxodecanoyl-[acp]. Octanoyl-[acp] + Malonyl-[acyl-carrier protein] <=> 3-Oxodecanoyl-[acp] + CO2 + Acyl-carrier protein (R04960, EC 2.3.1.179, 2.3.1.41). Catalysed by 3-oxoacyl-[acyl-carrier-protein] synthase I: RBH95_03625, RBH95_03685, RBH95_03705; 3-oxoacyl-[acyl-carrier-protein] synthase II: fabF.
14. 3-Oxodecanoyl-[acp] <=> (3R)-3-Hydroxydecanoyl-[acyl-carrier protein]. (3R)-3-Hydroxydecanoyl-[acyl-carrier protein] + NADP+ <=> 3-Oxodecanoyl-[acp] + NADPH (R04534, EC 1.1.1.100). Catalysed by 3-oxoacyl-[acyl-carrier protein] reductase: fabG, RBH95_14605.
15. (3R)-3-Hydroxydecanoyl-[acyl-carrier protein] <=> trans-Dec-2-enoyl-[acp]. (3R)-3-Hydroxydecanoyl-[acyl-carrier protein] <=> trans-Dec-2-enoyl-[acp] + H2O (R04535, EC 4.2.1.59). Catalysed by 3-hydroxyacyl-[acyl-carrier-protein] dehydratase: RBH95_03735; UDP-3-O-[3-hydroxymyristoyl] N-acetylglucosamine deacetylase / 3-hydroxyacyl-[acyl-carrier-protein] dehydratase: RBH95_09010.
16. trans-Dec-2-enoyl-[acp] <=> Decanoyl-[acp]. Decanoyl-[acp] + NAD+ <=> trans-Dec-2-enoyl-[acp] + NADH + H+ (R04961, EC 1.3.1.9). Catalysed by enoyl-[acyl-carrier protein] reductase I: RBH95_10660; enoyl-[acyl-carrier protein] reductase II: RBH95_05485. Alternatively: Decanoyl-[acp] + NADP+ <=> trans-Dec-2-enoyl-[acp] + NADPH + H+ (R04962, EC 1.3.1.10). Catalysed by enoyl-[acyl-carrier protein] reductase I: RBH95_10660.
17. Decanoyl-[acp] + Malonyl-[acyl-carrier protein] => 3-Oxododecanoyl-[acp]. Decanoyl-[acp] + Malonyl-[acyl-carrier protein] <=> 3-Oxododecanoyl-[acp] + CO2 + Acyl-carrier protein (R04963, EC 2.3.1.179, 2.3.1.41). Catalysed by 3-oxoacyl-[acyl-carrier-protein] synthase I: RBH95_03625, RBH95_03685, RBH95_03705; 3-oxoacyl-[acyl-carrier-protein] synthase II: fabF.
18. 3-Oxododecanoyl-[acp] <=> (3R)-3-Hydroxydodecanoyl-[acyl-carrier protein]. (3R)-3-Hydroxydodecanoyl-[acyl-carrier protein] + NADP+ <=> 3-Oxododecanoyl-[acp] + NADPH + H+ (R04964, EC 1.1.1.100). Catalysed by 3-oxoacyl-[acyl-carrier protein] reductase: fabG, RBH95_14605.
19. (3R)-3-Hydroxydodecanoyl-[acyl-carrier protein] <=> trans-Dodec-2-enoyl-[acp]. (3R)-3-Hydroxydodecanoyl-[acyl-carrier protein] <=> trans-Dodec-2-enoyl-[acp] + H2O (R04965, EC 4.2.1.59). Catalysed by 3-hydroxyacyl-[acyl-carrier-protein] dehydratase: RBH95_03735; UDP-3-O-[3-hydroxymyristoyl] N-acetylglucosamine deacetylase / 3-hydroxyacyl-[acyl-carrier-protein] dehydratase: RBH95_09010.
20. trans-Dodec-2-enoyl-[acp] <=> Dodecanoyl-[acyl-carrier protein]. Dodecanoyl-[acyl-carrier protein] + NAD+ <=> trans-Dodec-2-enoyl-[acp] + NADH + H+ (R04724, EC 1.3.1.9). Catalysed by enoyl-[acyl-carrier protein] reductase I: RBH95_10660; enoyl-[acyl-carrier protein] reductase II: RBH95_05485. Alternatively: Dodecanoyl-[acyl-carrier protein] + NADP+ <=> trans-Dodec-2-enoyl-[acp] + NADPH + H+ (R04725, EC 1.3.1.10). Catalysed by enoyl-[acyl-carrier protein] reductase I: RBH95_10660.
21. Dodecanoyl-[acyl-carrier protein] + Malonyl-[acyl-carrier protein] => 3-Oxotetradecanoyl-[acp]. Dodecanoyl-[acyl-carrier protein] + Malonyl-[acyl-carrier protein] <=> 3-Oxotetradecanoyl-[acp] + CO2 + Acyl-carrier protein (R04726, EC 2.3.1.179, 2.3.1.41). Catalysed by 3-oxoacyl-[acyl-carrier-protein] synthase I: RBH95_03625, RBH95_03685, RBH95_03705; 3-oxoacyl-[acyl-carrier-protein] synthase II: fabF.
22. 3-Oxotetradecanoyl-[acp] <=> (3R)-3-Hydroxytetradecanoyl-[acyl-carrier protein]. (3R)-3-Hydroxytetradecanoyl-[acyl-carrier protein] + NADP+ <=> 3-Oxotetradecanoyl-[acp] + NADPH + H+ (R04566, EC 1.1.1.100). Catalysed by 3-oxoacyl-[acyl-carrier protein] reductase: fabG, RBH95_14605.
23. (3R)-3-Hydroxytetradecanoyl-[acyl-carrier protein] <=> trans-Tetradec-2-enoyl-[acp]. (3R)-3-Hydroxytetradecanoyl-[acyl-carrier protein] <=> trans-Tetradec-2-enoyl-[acp] + H2O (R04568, EC 4.2.1.59). Catalysed by 3-hydroxyacyl-[acyl-carrier-protein] dehydratase: RBH95_03735; UDP-3-O-[3-hydroxymyristoyl] N-acetylglucosamine deacetylase / 3-hydroxyacyl-[acyl-carrier-protein] dehydratase: RBH95_09010.
24. trans-Tetradec-2-enoyl-[acp] <=> Tetradecanoyl-[acp]. Tetradecanoyl-[acp] + NAD+ <=> trans-Tetradec-2-enoyl-[acp] + NADH + H+ (R04966, EC 1.3.1.9). Catalysed by enoyl-[acyl-carrier protein] reductase I: RBH95_10660; enoyl-[acyl-carrier protein] reductase II: RBH95_05485. Alternatively: Tetradecanoyl-[acp] + NADP+ <=> trans-Tetradec-2-enoyl-[acp] + NADPH + H+ (R04967, EC 1.3.1.10). Catalysed by enoyl-[acyl-carrier protein] reductase I: RBH95_10660.
25. Tetradecanoyl-[acp] + Malonyl-[acyl-carrier protein] => 3-Oxohexadecanoyl-[acp]. Tetradecanoyl-[acp] + Malonyl-[acyl-carrier protein] <=> 3-Oxohexadecanoyl-[acp] + CO2 + Acyl-carrier protein (R04968, EC 2.3.1.179, 2.3.1.41). Catalysed by 3-oxoacyl-[acyl-carrier-protein] synthase I: RBH95_03625, RBH95_03685, RBH95_03705; 3-oxoacyl-[acyl-carrier-protein] synthase II: fabF.
26. 3-Oxohexadecanoyl-[acp] <=> (3R)-3-Hydroxypalmitoyl-[acyl-carrier protein]. (3R)-3-Hydroxypalmitoyl-[acyl-carrier protein] + NADP+ <=> 3-Oxohexadecanoyl-[acp] + NADPH + H+ (R04543, EC 1.1.1.100). Catalysed by 3-oxoacyl-[acyl-carrier protein] reductase: fabG, RBH95_14605.
27. (3R)-3-Hydroxypalmitoyl-[acyl-carrier protein] <=> trans-Hexadec-2-enoyl-[acp]. (3R)-3-Hydroxypalmitoyl-[acyl-carrier protein] <=> trans-Hexadec-2-enoyl-[acp] + H2O (R04544, EC 4.2.1.59). Catalysed by 3-hydroxyacyl-[acyl-carrier-protein] dehydratase: RBH95_03735; UDP-3-O-[3-hydroxymyristoyl] N-acetylglucosamine deacetylase / 3-hydroxyacyl-[acyl-carrier-protein] dehydratase: RBH95_09010.
28. trans-Hexadec-2-enoyl-[acp] <=> Hexadecanoyl-[acp]. Hexadecanoyl-[acp] + NAD+ <=> trans-Hexadec-2-enoyl-[acp] + NADH + H+ (R04969, EC 1.3.1.9). Catalysed by enoyl-[acyl-carrier protein] reductase I: RBH95_10660; enoyl-[acyl-carrier protein] reductase II: RBH95_05485. Alternatively: Hexadecanoyl-[acp] + NADP+ <=> trans-Hexadec-2-enoyl-[acp] + NADPH + H+ (R04970, EC 1.3.1.10). Catalysed by enoyl-[acyl-carrier protein] reductase I: RBH95_10660.

## Fatty acid biosynthesis, initiation (module M00082, complete in this genome)
1. Acetyl-CoA <=> Malonyl-CoA. ATP + Acetyl-CoA + HCO3- <=> ADP + Orthophosphate + Malonyl-CoA (R00742, EC 6.4.1.2). Catalysed by acetyl-CoA carboxylase, biotin carboxylase subunit: accC (RBH95_01675), accC (RBH95_09875); acetyl-CoA carboxylase carboxyl transferase subunit alpha: RBH95_10980; acetyl-CoA carboxylase carboxyl transferase subunit beta: accD (RBH95_14855); acetyl-CoA carboxylase biotin carboxyl carrier protein: accB (RBH95_01670).
2. Malonyl-CoA => Malonyl-[acyl-carrier protein]. Malonyl-CoA + Acyl-carrier protein <=> CoA + Malonyl-[acyl-carrier protein] (R01626, EC 2.3.1.39). Catalysed by [acyl-carrier-protein] S-malonyltransferase: fabD (RBH95_03840).
3. From the substrate of step 1: Acetyl-CoA => Acetyl-[acyl-carrier protein]. Reaction R01624. No gene is listed for this step.
4. Acetyl-[acyl-carrier protein] + Malonyl-[acyl-carrier protein] => Acetoacetyl-[acp]. Reaction R04355 (RBH95_03625, RBH95_03685, RBH95_03705, fabF), as in step 1 of module M00083.
  Alternative to steps 3-4: Acetyl-CoA + Malonyl-[acyl-carrier protein] => Acetoacetyl-[acp]. Acetyl-CoA + Malonyl-[acyl-carrier protein] <=> Acetoacetyl-[acp] + CoA + CO2 (R10707, EC 2.3.1.180). Catalysed by 3-oxoacyl-[acyl-carrier-protein] synthase III: RBH95_01665, RBH95_03645, RBH95_04750, RBH95_05315.

## Further reactions
  Hexadecanoic acid => Palmitoyl-CoA. ATP + Hexadecanoic acid + CoA <=> AMP + Palmitoyl-CoA + Diphosphate (R01280, EC 6.2.1.3). Catalysed by long-chain-fatty-acid---CoA ligase: RBH95_06100, RBH95_07410.
  Acyl-[acyl-carrier protein] + Malonyl-[acyl-carrier protein] => 3-Oxoacyl-[acyl-carrier protein]. Acyl-[acyl-carrier protein] + Malonyl-[acyl-carrier protein] <=> 3-Oxoacyl-[acyl-carrier protein] + CO2 + Acyl-carrier protein (R02768, EC 2.3.1.179, 2.3.1.41). Catalysed by 3-oxoacyl-[acyl-carrier-protein] synthase I: RBH95_03625, RBH95_03685, RBH95_03705; 3-oxoacyl-[acyl-carrier-protein] synthase II: fabF.
  3-Oxoacyl-[acyl-carrier protein] <=> (3R)-3-Hydroxyacyl-[acyl-carrier protein]. (3R)-3-Hydroxyacyl-[acyl-carrier protein] + NADP+ <=> 3-Oxoacyl-[acyl-carrier protein] + NADPH + H+ (R02767, EC 1.1.1.100). Catalysed by 3-oxoacyl-[acyl-carrier protein] reductase: fabG, RBH95_14605.
  (3R)-3-Hydroxyacyl-[acyl-carrier protein] <=> trans-2,3-Dehydroacyl-[acyl-carrier protein]. (3R)-3-Hydroxyacyl-[acyl-carrier protein] <=> trans-2,3-Dehydroacyl-[acyl-carrier protein] + H2O (R10208, EC 4.2.1.59). Catalysed by 3-hydroxyacyl-[acyl-carrier-protein] dehydratase: RBH95_03735; UDP-3-O-[3-hydroxymyristoyl] N-acetylglucosamine deacetylase / 3-hydroxyacyl-[acyl-carrier-protein] dehydratase: RBH95_09010.
  trans-2,3-Dehydroacyl-[acyl-carrier protein] <=> Acyl-[acyl-carrier protein]. Acyl-[acyl-carrier protein] + NAD+ <=> trans-2,3-Dehydroacyl-[acyl-carrier protein] + NADH + H+ (R01403, EC 1.3.1.9). Catalysed by enoyl-[acyl-carrier protein] reductase I: RBH95_10660; enoyl-[acyl-carrier protein] reductase II: RBH95_05485.
  trans-2,3-Dehydroacyl-[acyl-carrier protein] <=> Acyl-[acyl-carrier protein]. Acyl-[acyl-carrier protein] + NADP+ <=> trans-2,3-Dehydroacyl-[acyl-carrier protein] + NADPH + H+ (R01404, EC 1.3.1.10). Catalysed by enoyl-[acyl-carrier protein] reductase I: RBH95_10660.
  Hexadecanoyl-[acp] + Malonyl-[acyl-carrier protein] => 3-Oxostearoyl-[acp]. Hexadecanoyl-[acp] + Malonyl-[acyl-carrier protein] <=> 3-Oxostearoyl-[acp] + Acyl-carrier protein + CO2 (R07762, EC 2.3.1.179, 2.3.1.41). Catalysed by 3-oxoacyl-[acyl-carrier-protein] synthase I: RBH95_03625, RBH95_03685, RBH95_03705; 3-oxoacyl-[acyl-carrier-protein] synthase II: fabF.
  3-Oxostearoyl-[acp] <=> (3R)-3-Hydroxyoctadecanoyl-[acyl-carrier protein]. 3-Oxostearoyl-[acp] + NADPH + H+ <=> (3R)-3-Hydroxyoctadecanoyl-[acyl-carrier protein] + NADP+ (R07763, EC 1.1.1.100). Catalysed by 3-oxoacyl-[acyl-carrier protein] reductase: fabG, RBH95_14605.
  (3R)-3-Hydroxyoctadecanoyl-[acyl-carrier protein] <=> (2E)-Octadecenoyl-[acp]. (3R)-3-Hydroxyoctadecanoyl-[acyl-carrier protein] <=> (2E)-Octadecenoyl-[acp] + H2O (R07764, EC 2.3.1.-, 4.2.1.-). Catalysed by 3-hydroxyacyl-[acyl-carrier-protein] dehydratase: RBH95_03735.
  (2E)-Octadecenoyl-[acp] <=> Octadecanoyl-[acyl-carrier protein]. (2E)-Octadecenoyl-[acp] + NADH + H+ <=> Octadecanoyl-[acyl-carrier protein] + NAD+ (R07765, EC 1.3.1.9). Catalysed by enoyl-[acyl-carrier protein] reductase I: RBH95_10660; enoyl-[acyl-carrier protein] reductase II: RBH95_05485.
  Octadecanoyl-[acyl-carrier protein] => Oleoyl-[acyl-carrier protein]. Octadecanoyl-[acyl-carrier protein] + 2 Reduced ferredoxin + Oxygen + 2 H+ <=> Oleoyl-[acyl-carrier protein] + 2 Oxidized ferredoxin + 2 H2O (R03370, EC 1.14.19.2). Catalysed by acyl-[acyl-carrier protein] desaturase: RBH95_00405.
  Hexadecanoyl-[acp] => Hexadecenoyl-[acyl-carrier protein]. Hexadecanoyl-[acp] + 2 Reduced ferredoxin + Oxygen + 2 H+ <=> Hexadecenoyl-[acyl-carrier protein] + 2 Oxidized ferredoxin + 2 H2O (R08161, EC 1.14.19.2). Catalysed by acyl-[acyl-carrier protein] desaturase: RBH95_00405.
  Long-chain fatty acid => Long-chain acyl-CoA. ATP + Long-chain fatty acid + CoA <=> AMP + Diphosphate + Long-chain acyl-CoA (R00390, EC 6.2.1.3). Catalysed by long-chain-fatty-acid---CoA ligase: RBH95_06100, RBH95_07410.

## Other genes on the map
  RBH95_01870: acyl carrier protein [K02078]
  RBH95_03630: phosphopantetheine-binding protein [K02078]
  RBH95_03700: phosphopantetheine-binding protein [K02078]

## Modules complete in this genome
  beta-Oxidation, acyl-CoA synthesis (M00086)
  Fatty acid biosynthesis, initiation (M00082)
  Fatty acid biosynthesis, elongation (M00083)
